# Amino sugar and nucleotide sugar metabolism - Candidatus Sarcina troglodytae
KEGG pathway sarj00520
Organism: Candidatus Sarcina troglodytae (Prokaryotes > Bacteria > Clostridia > Sarcina)
Projected from a reference pathway through KEGG orthologs, so not all of it need apply to this organism.
Class: Metabolism > Glycan biosynthesis and metabolism

UDP-MurNAc biosynthesis, Fru-6P => UDP-MurNAc (module M00995, complete in this genome):
1. D-Fructose 6-phosphate => D-Glucosamine 6-phosphate. L-Glutamine + D-Fructose 6-phosphate <=> L-Glutamate + D-Glucosamine 6-phosphate (R00768, EC 2.6.1.16). Catalysed by glutamine---fructose-6-phosphate transaminase (isomerizing): glmS (HH195_03055), glmS (HH195_09445).
2. D-Glucosamine 6-phosphate <=> alpha-D-Glucosamine 1-phosphate. alpha-D-Glucosamine 1-phosphate <=> D-Glucosamine 6-phosphate (R02060, EC 5.4.2.10). Catalysed by phosphoglucosamine mutase: HH195_09450.
3. alpha-D-Glucosamine 1-phosphate => N-Acetyl-alpha-D-glucosamine 1-phosphate. Acetyl-CoA + alpha-D-Glucosamine 1-phosphate <=> CoA + N-Acetyl-alpha-D-glucosamine 1-phosphate (R05332, EC 2.3.1.157). Catalysed by bifunctional UDP-N-acetylglucosamine pyrophosphorylase / glucosamine-1-phosphate N-acetyltransferase: glmU (HH195_10160).
4. N-Acetyl-alpha-D-glucosamine 1-phosphate => UDP-N-acetyl-alpha-D-glucosamine. UTP + N-Acetyl-alpha-D-glucosamine 1-phosphate <=> Diphosphate + UDP-N-acetyl-alpha-D-glucosamine (R00416, EC 2.7.7.23). Catalysed by bifunctional UDP-N-acetylglucosamine pyrophosphorylase / glucosamine-1-phosphate N-acetyltransferase: glmU.
5. UDP-N-acetyl-alpha-D-glucosamine => UDP-N-acetyl-3-(1-carboxyvinyl)-D-glucosamine. Phosphoenolpyruvate + UDP-N-acetyl-alpha-D-glucosamine <=> UDP-N-acetyl-3-(1-carboxyvinyl)-D-glucosamine + Orthophosphate (R00660, EC 2.5.1.7). Catalysed by UDP-N-acetylglucosamine 1-carboxyvinyltransferase: murA (HH195_08845), HH195_11155.
6. UDP-N-acetyl-3-(1-carboxyvinyl)-D-glucosamine => UDP-N-acetylmuramate. UDP-N-acetylmuramate + NAD+ <=> UDP-N-acetyl-3-(1-carboxyvinyl)-D-glucosamine + NADH + H+ (R03191, EC 1.3.1.98). Catalysed by UDP-N-acetylmuramate dehydrogenase: murB (HH195_00875). Alternatively: UDP-N-acetylmuramate + NADP+ <=> UDP-N-acetyl-3-(1-carboxyvinyl)-D-glucosamine + NADPH + H+ (R03192, EC 1.3.1.98). Catalysed by UDP-N-acetylmuramate dehydrogenase: murB.

UDP-Glc biosynthesis, Glc => UDP-Glc (module M00549, complete in this genome):
1. alpha-D-Glucose => alpha-D-Glucose 6-phosphate. ATP + alpha-D-Glucose <=> ADP + alpha-D-Glucose 6-phosphate (R01786, EC 2.7.1.2). Catalysed by glucokinase: HH195_00600.
2. alpha-D-Glucose 6-phosphate <=> D-Glucose 1-phosphate. D-Glucose 1-phosphate <=> alpha-D-Glucose 6-phosphate (R00959, EC 5.4.2.2). Catalysed by phosphoglucomutase: HH195_07560.
3. D-Glucose 1-phosphate <=> UDP-glucose. UTP + D-Glucose 1-phosphate <=> Diphosphate + UDP-glucose (R00289, EC 2.7.7.9). Catalysed by UTP--glucose-1-phosphate uridylyltransferase: galU (HH195_02065), galU (HH195_02125).

UDP-Gal biosynthesis, Gal => UDP-Gal (module M00554, complete in this genome):
1. alpha-D-Galactose => alpha-D-Galactose 1-phosphate. ATP + alpha-D-Galactose <=> ADP + alpha-D-Galactose 1-phosphate (R01092, EC 2.7.1.6). Catalysed by galactokinase: HH195_02620.
2. alpha-D-Galactose 1-phosphate <=> UDP-alpha-D-galactose. UDP-glucose + alpha-D-Galactose 1-phosphate <=> D-Glucose 1-phosphate + UDP-alpha-D-galactose (R00955, EC 2.7.7.12). Catalysed by UDPglucose--hexose-1-phosphate uridylyltransferase: galT (HH195_02615).

GDP-Man biosynthesis, Fru-6P => GDP-Man (module M01000, partly present):
1. D-Fructose 6-phosphate <=> D-Mannose 6-phosphate. D-Mannose 6-phosphate <=> D-Fructose 6-phosphate (R00772, EC 5.3.1.8). Catalysed by mannose-6-phosphate isomerase: HH195_10940.
2. D-Mannose 6-phosphate <=> D-Mannose 1-phosphate. Reaction R01818. No gene is listed for this step.
3. D-Mannose 1-phosphate <=> GDP-mannose. GTP + D-Mannose 1-phosphate <=> Diphosphate + GDP-mannose (R00885, EC 2.7.7.13). Catalysed by mannose-1-phosphate guanylyltransferase: HH195_01855, HH195_09290.

Further reactions:
UDP-glucose => UDP-glucuronate. UDP-glucose + H2O + 2 NAD+ <=> UDP-glucuronate + 2 NADH + 2 H+ (R00286, EC 1.1.1.22). Catalysed by UDPglucose 6-dehydrogenase: HH195_01980.
UDP-glucose <=> UDP-alpha-D-galactose (R00291, EC 5.1.3.2). Catalysed by UDP-glucose 4-epimerase: galE (HH195_00740), galE (HH195_02060).
UDP-N-acetyl-alpha-D-glucosamine <=> UDP-N-acetyl-D-mannosamine (R00420, EC 5.1.3.14). Catalysed by UDP-N-acetylglucosamine 2-epimerase (non-hydrolysing): wecB (HH195_08905).
N-Acetyl-D-glucosamine => N-Acetyl-D-glucosamine 6-phosphate. Protein N(pi)-phospho-L-histidine + N-Acetyl-D-glucosamine <=> Protein histidine + N-Acetyl-D-glucosamine 6-phosphate (R05199, EC 2.7.1.193). Catalysed by sugar PTS system EIIA component: HH195_00480, HH195_01705.
Chitobiose => N-Acetyl-D-glucosamine. Chitobiose + H2O <=> 2 N-Acetyl-D-glucosamine (R00022, EC 3.2.1.52). Catalysed by beta-N-acetylhexosaminidase: HH195_00945.
N-Acetylmuramate => N-Acetylmuramic acid 6-phosphate. N-Acetylmuramate + Protein N(pi)-phospho-L-histidine <=> N-Acetylmuramic acid 6-phosphate + Protein histidine (R08559, EC 2.7.1.192). Catalysed by sugar PTS system EIIA component: HH195_00480, HH195_01705.
alpha-D-Glucose 6-phosphate <=> beta-D-Fructose 6-phosphate (R02740, EC 5.3.1.9). Catalysed by glucose-6-phosphate isomerase: HH195_09195.
alpha-D-Glucose 6-phosphate <=> D-Fructose 6-phosphate (R13199, EC 5.3.1.9). Catalysed by glucose-6-phosphate isomerase: HH195_09195.
D-Glucose 1-phosphate <=> ADP-glucose. ATP + D-Glucose 1-phosphate <=> Diphosphate + ADP-glucose (R00948, EC 2.7.7.27). Catalysed by glucose-1-phosphate adenylyltransferase: HH195_00555, glgD (HH195_00560).
D-Glucose 1-phosphate => dTDP-glucose. dTTP + D-Glucose 1-phosphate <=> Diphosphate + dTDP-glucose (R02328, EC 2.7.7.24). Catalysed by glucose-1-phosphate thymidylyltransferase: rfbA (HH195_01865).
D-Fructose => D-Fructose 6-phosphate. ATP + D-Fructose <=> ADP + D-Fructose 6-phosphate (R00760, EC 2.7.1.4). Catalysed by fructokinase: HH195_03720.
D-Glucose => alpha-D-Glucose 6-phosphate. Protein N(pi)-phospho-L-histidine + D-Glucose <=> Protein histidine + alpha-D-Glucose 6-phosphate (R02738, EC 2.7.1.199). Catalysed by sugar PTS system EIIA component: HH195_00480, HH195_01705; glucose PTS system EIICBA or EIICB component: HH195_01835.

Modules complete in this genome:
UDP-Glc biosynthesis, Glc => UDP-Glc (M00549)
UDP-Gal biosynthesis, Gal => UDP-Gal (M00554)
UDP-GlcNAc biosynthesis, prokaryotes, Fru-6P => UDP-GlcNAc (M00909)
UDP-MurNAc biosynthesis, Fru-6P => UDP-MurNAc (M00995)
